Redox homeostasis > ascorbate-based redox regulation > cyt-b561 electron shuttle hemoprotein (CYBASC)
Zostera marina, MapMan bin assignment (PLAZA 5.0)

Identifier: 10.5.5
Parent bin: Redox homeostasis > ascorbate-based redox regulation

Genes assigned to this bin (6):
- Zosma03g03680
- Zosma01g33390
- Zosma06g09150
- Zosma04g06240
- Zosma01g31550
- Zosma02g15230
